Protein biosynthesis > organelle machinery > plastidial ribosome biogenesis > large ribosomal subunit proteome > component bL35c
Manihot esculenta, MapMan bin assignment (MapMan store resource 540)

Identifier: 17.6.2.2.30
Parent bin: Protein biosynthesis > organelle machinery > plastidial ribosome biogenesis > large ribosomal subunit proteome

Genes assigned to this bin (1):
- LOC110630636 (50S ribosomal protein L35, chloroplastic)
